One subsystem of AGORA2 Kytococcus sedentarius 1083 KSED, a genome-scale metabolic model of Kytococcus sedentarius 1083 KSED, version 2.01: 11 reactions and 12 genes.
Reactions are grouped by the subsystem they have in other AGORA2 strains.

1. adenylsuccinate lyase, EC 4.3.2.2
   N6-(1,2-Dicarboxyethyl)-AMP <-> AMP + Fumarate  (cytoplasm)
   Genes: Kytococcus_sedentarius_1083_KSED__.RAST.CDS.1977
   Rhea 16856; KEGG R01083; MetaNetX MNXR95493

2. adenylosuccinate lyase, EC 4.3.2.2
   (S)-2-[5-Amino-1-(5-phospho-D-ribosyl)imidazole-4-carboxamido]succinate <-> 5-Amino-1-(5-Phospho-D-ribosyl)imidazole-4-carboxamide + Fumarate  (cytoplasm)
   Genes: Kytococcus_sedentarius_1083_KSED__.RAST.CDS.1977
   MetaNetX MNXR95494

3. Phosphoribosylaminoimidazolecarboxamide Formyltransferase, EC 2.1.2.3
   10-Formyltetrahydrofolate + 5-Amino-1-(5-Phospho-D-ribosyl)imidazole-4-carboxamide <-> 5-Formamido-1-(5-phospho-D-ribosyl)imidazole-4-carboxamide + 5,6,7,8-Tetrahydrofolate  (cytoplasm)
   Genes: Kytococcus_sedentarius_1083_KSED__.RAST.CDS.1039 and Kytococcus_sedentarius_1083_KSED__.RAST.CDS.1039
   Rhea 22195; KEGG R04560; MetaNetX MNXR95639

4. IMP Cyclohydrolase, EC 2.1.2.3, 3.5.4.10
   Water + IMP <-> 5-Formamido-1-(5-phospho-D-ribosyl)imidazole-4-carboxamide  (cytoplasm)
   Genes: Kytococcus_sedentarius_1083_KSED__.RAST.CDS.1039 and Kytococcus_sedentarius_1083_KSED__.RAST.CDS.1039
   Rhea 18448; KEGG R01127; MetaNetX MNXR100783

5. Glutamine Phosphoribosyldiphosphate Amidotransferase, EC 2.4.2.14
   L-glutamine + Water + 5-Phospho-alpha-D-ribose 1-diphosphate -> L-glutamate + Diphosphate + 5-Phospho-beta-D-ribosylamine  (cytoplasm)
   Genes: Kytococcus_sedentarius_1083_KSED__.RAST.CDS.1658
   Rhea 14908; KEGG R01072; MetaNetX MNXR100287

6. phosphoribosylglycinamide synthetase, EC 6.3.4.13
   ATP + Glycine + 5-Phospho-beta-D-ribosylamine -> ADP + N1-(5-Phospho-D-ribosyl)glycinamide + proton + hydrogenphosphate  (cytoplasm)
   Genes: Kytococcus_sedentarius_1083_KSED__.RAST.CDS.843
   MetaNetX MNXR69784

7. GAR transformylase-T, EC 2.1.2.-
   ATP + Formate + N1-(5-Phospho-D-ribosyl)glycinamide -> ADP + N2-Formyl-N1-(5-phospho-D-ribosyl)glycinamide + proton + hydrogenphosphate  (cytoplasm)
   Genes: Kytococcus_sedentarius_1083_KSED__.RAST.CDS.518
   MetaNetX MNXR2552

8. Phosphoribosylformylglycinamidine Synthase, EC 6.3.5.3
   ATP + N2-Formyl-N1-(5-phospho-D-ribosyl)glycinamide + L-glutamine + Water -> ADP + 2-(Formamido)-N1-(5-phospho-D-ribosyl)acetamidine + L-glutamate + proton + hydrogenphosphate  (cytoplasm)
   Genes: Kytococcus_sedentarius_1083_KSED__.RAST.CDS.840 and Kytococcus_sedentarius_1083_KSED__.RAST.CDS.839 and Kytococcus_sedentarius_1083_KSED__.RAST.CDS.841
   MetaNetX MNXR103165

9. phosphoribosylaminoimidazole synthase, EC 6.3.3.1
   ATP + 2-(Formamido)-N1-(5-phospho-D-ribosyl)acetamidine -> ADP + 5-amino-1-(5-phospho-D-ribosyl)imidazole + 2 proton + hydrogenphosphate  (cytoplasm)
   Genes: Kytococcus_sedentarius_1083_KSED__.RAST.CDS.1657
   MetaNetX MNXR103157

10. Phosphoribosylaminoimidazole carboxylase, EC 4.1.1.21
   5-amino-1-(5-phospho-D-ribosyl)imidazole + ATP + Bicarbonate -> 5-amino-1-(5-phospho-D-ribosyl)imidazole-4-carboxylate + ADP + proton + hydrogenphosphate  (cytoplasm)
   Genes: Kytococcus_sedentarius_1083_KSED__.RAST.CDS.790 and Kytococcus_sedentarius_1083_KSED__.RAST.CDS.789
   MetaNetX MNXR79878

11. phosphoribosylaminoimidazolesuccinocarboxamide synthase, EC 6.3.2.6
   5-amino-1-(5-phospho-D-ribosyl)imidazole-4-carboxylate + L-aspartate + ATP -> (S)-2-[5-Amino-1-(5-phospho-D-ribosyl)imidazole-4-carboxamido]succinate + ADP + proton + hydrogenphosphate  (cytoplasm)
   Genes: Kytococcus_sedentarius_1083_KSED__.RAST.CDS.842
   MetaNetX MNXR103158

Genes: Kytococcus_sedentarius_1083_KSED__.RAST.CDS.1977, Kytococcus_sedentarius_1083_KSED__.RAST.CDS.1039, Kytococcus_sedentarius_1083_KSED__.RAST.CDS.790, Kytococcus_sedentarius_1083_KSED__.RAST.CDS.789, Kytococcus_sedentarius_1083_KSED__.RAST.CDS.518, Kytococcus_sedentarius_1083_KSED__.RAST.CDS.1658, Kytococcus_sedentarius_1083_KSED__.RAST.CDS.843, Kytococcus_sedentarius_1083_KSED__.RAST.CDS.1657, Kytococcus_sedentarius_1083_KSED__.RAST.CDS.842, Kytococcus_sedentarius_1083_KSED__.RAST.CDS.840, Kytococcus_sedentarius_1083_KSED__.RAST.CDS.839, Kytococcus_sedentarius_1083_KSED__.RAST.CDS.841

Subsystem: Purine synthesis